Pathway: Fructose and mannose metabolism - Vreelandella olivaria
KEGG pathway hol00051
Organism: Vreelandella olivaria (Prokaryotes > Bacteria > other Gammaproteobacteria > Vreelandella)
Derived from the reference map by orthology, which does not show that the pathway is active here.
Class: Metabolism > Carbohydrate metabolism

Reactions
- D-Mannose 1-phosphate => GDP-mannose. GTP + D-Mannose 1-phosphate <=> Diphosphate + GDP-mannose (R00885, EC 2.7.7.13). Catalysed by mannose-1-phosphate guanylyltransferase: manC (HORIV_17790).
- D-Fructose => D-Fructose 6-phosphate. ATP + D-Fructose <=> ADP + D-Fructose 6-phosphate (R00760, EC 2.7.1.4). Catalysed by fructokinase: HORIV_41120.
- D-Fructose 6-phosphate => D-Fructose 1,6-bisphosphate. ATP + D-Fructose 6-phosphate <=> ADP + D-Fructose 1,6-bisphosphate (R00756, EC 2.7.1.11). Catalysed by ATP-dependent phosphofructokinase / diphosphate-dependent phosphofructokinase: pfp (HORIV_30300).
- D-Fructose 6-phosphate <=> D-Fructose 1,6-bisphosphate. Diphosphate + D-Fructose 6-phosphate <=> Orthophosphate + D-Fructose 1,6-bisphosphate (R00764, EC 2.7.1.90). Catalysed by ATP-dependent phosphofructokinase / diphosphate-dependent phosphofructokinase: pfp.
- D-Fructose 1,6-bisphosphate <=> D-Glyceraldehyde 3-phosphate. D-Fructose 1,6-bisphosphate <=> Glycerone phosphate + D-Glyceraldehyde 3-phosphate (R01068, EC 4.1.2.13). Catalysed by fructose-bisphosphate aldolase, class II: HORIV_05300; fructose-bisphosphate aldolase, class I: fbaB (HORIV_61920).
- D-Glyceraldehyde 3-phosphate <=> Glycerone phosphate (R01015, EC 5.3.1.1). Catalysed by triosephosphate isomerase (TIM): tpiA (HORIV_04710).
- D-Fructose 1-phosphate <=> Glycerone phosphate + D-Glyceraldehyde (R02568, EC 4.1.2.13). Catalysed by fructose-bisphosphate aldolase, class II: HORIV_05300; fructose-bisphosphate aldolase, class I: fbaB.
- D-Fructose 1-phosphate => D-Fructose 1,6-bisphosphate. ATP + D-Fructose 1-phosphate <=> ADP + D-Fructose 1,6-bisphosphate (R13203, EC 2.7.1.56). Catalysed by 1-phosphofructokinase: HORIV_41880, HORIV_41890.
- D-Fructose => D-Fructose 1-phosphate. Protein N(pi)-phospho-L-histidine + D-Fructose <=> Protein histidine + D-Fructose 1-phosphate (R03232, EC 2.7.1.202). Catalysed by fructose PTS system EIIBC or EIIC component: HORIV_41910.
- 2-(alpha-D-Mannosyl)-3-phosphoglycerate => 2-O-(alpha-D-Mannosyl)-D-glycerate. 2-(alpha-D-Mannosyl)-3-phosphoglycerate + H2O <=> 2-O-(alpha-D-Mannosyl)-D-glycerate + Orthophosphate (R05790, EC 3.1.3.70). Catalysed by mannosyl-3-phosphoglycerate phosphatase: HORIV_21420.
- 2-Dehydro-3-deoxy-L-rhamnonate => 2,4-Diketo-3-deoxy-L-fuconate. 2-Dehydro-3-deoxy-L-rhamnonate + NAD+ <=> 2,4-Diketo-3-deoxy-L-fuconate + NADH + H+ (R11339, EC 1.1.1.401). Catalysed by 2-dehydro-3-deoxy-L-rhamnonate dehydrogenase (NAD+): fabG_2 (HORIV_71480).
- L-Fuconate => 2-Dehydro-3-deoxy-L-fuconate. L-Fuconate <=> 2-Dehydro-3-deoxy-L-fuconate + H2O (R03688, EC 4.2.1.68). Catalysed by L-fuconate dehydratase: HORIV_59780.
- 2-Dehydro-3-deoxy-L-fuconate => 2,4-Diketo-3-deoxy-L-fuconate. 2-Dehydro-3-deoxy-L-fuconate + NAD+ <=> 2,4-Diketo-3-deoxy-L-fuconate + NADH + H+ (R10690, EC 1.1.1.434). Catalysed by 2-dehydro-3-deoxy-L-fuconate 4-dehydrogenase: HORIV_59630.
- Mannitol <=> D-Fructose. Mannitol + NAD+ <=> D-Fructose + NADH + H+ (R00868, EC 1.1.1.67). Catalysed by mannitol 2-dehydrogenase: HORIV_18370.
